Chondroitin sulfate/dermatan sulfate metabolism

Organism: Drosophila melanogaster
Source: Reactome R-DME-1793185; GO: proteoglycan metabolic process (GO:0006029)

Inferred computationally, by protein orthology, from the curated human pathway; names of forms and residue numbers follow that pathway's proteins.

References, PMID: 12512856, 12213784, 17239764

Part of: Glycosaminoglycan metabolism
Child pathways:
- CS-GAG biosynthesis
- DS-GAG biosynthesis
- CS/DS degradation

Members (sub-pathways included) (17): CG13937, CG14024, CG15117, CG18095, CG31637, CG31743, CG32055, CG9550, Chpf, Chsy, Csgalnact, Ect3, Gal, Ids, Idua, kon, pip